A KEGG organism pathway
Organism: Sporosarcina oncorhynchi (Prokaryotes > Bacteria > Bacilli > Sporosarcina)
The steps and any description are KEGG's general ones. This genome's genes are matched to them by orthology.

Genes
* fliE (QWT69_09165): (GenBank) flagellar hook-basal body complex protein FliE [K02408]
* fliF (QWT69_09160): (GenBank) flagellar basal-body MS-ring/collar protein FliF [K02409]
* fliG (QWT69_09155): (GenBank) flagellar motor switch protein FliG [K02410]
* QWT69_09150: FliH/SctL family protein [K02411]
* fliI (QWT69_09145): (GenBank) flagellar protein export ATPase FliI [K02412; EC 7.4.2.8]
* fliJ (QWT69_09140): (GenBank) flagellar export protein FliJ [K02413]
* QWT69_09130: flagellar hook-length control protein FliK [K02414]
* fliL (QWT69_09105): (GenBank) flagellar basal body-associated protein FliL [K02415]
* fliM (QWT69_09100): (GenBank) flagellar motor switch protein FliM [K02416]
* fliY (QWT69_09095): (GenBank) flagellar motor switch phosphatase FliY [K02417]
* QWT69_09085: flagellar biosynthetic protein FliO [K02418]
* fliP (QWT69_09080): (GenBank) flagellar type III secretion system pore protein FliP [K02419]
* fliQ (QWT69_09075): (GenBank) flagellar biosynthesis protein FliQ [K02420]
* fliR (QWT69_09070): (GenBank) flagellar biosynthetic protein FliR [K02421]
* flhA (QWT69_09060): (GenBank) flagellar biosynthesis protein FlhA [K02400]
* flhB (QWT69_09065): (GenBank) flagellar biosynthesis protein FlhB [K02401]
* flgB (QWT69_09175): (GenBank) flagellar basal body rod protein FlgB [K02387]
* flgC (QWT69_09170): (GenBank) flagellar basal body rod protein FlgC [K02388]
* flgD (QWT69_09125): (GenBank) flagellar hook assembly protein FlgD [K02389]
* flgG (QWT69_09115): (GenBank) flagellar basal body rod protein FlgG [K02390]
* QWT69_02525: flagellar hook-basal body protein [K02391]
* QWT69_02530: flagellar hook-basal body protein [K02392]
* flgK (QWT69_04300): (GenBank) flagellar hook-associated protein FlgK [K02396]
* flgL (QWT69_04305): (GenBank) flagellar hook-associated protein FlgL [K02397]
* QWT69_00995: flagellin [K02406]
* QWT69_04250: flagellin [K02406]
* QWT69_04325: flagellin [K02406]
* fliD (QWT69_04505): (GenBank) flagellar filament capping protein FliD [K02407]
* QWT69_04255: flagellar protein FliS [K02422]
* fliS (QWT69_04510): (GenBank) flagellar export chaperone FliS [K02422]
* QWT69_04515: hypothetical protein [K02423]
* motA (QWT69_12150): (GenBank) flagellar motor stator protein MotA [K02556]
* motB (QWT69_12145): (GenBank) flagellar motor protein MotB [K02557]
* flgM (QWT69_04290): (GenBank) flagellar biosynthesis anti-sigma factor FlgM [K02398]
* rpoD (QWT69_06905): (GenBank) RNA polymerase sigma factor RpoD [K03086]
* QWT69_09020: FliA/WhiG family RNA polymerase sigma factor [K02405]

Name of this pathway: Flagellar assembly - Sporosarcina oncorhynchi
KEGG pathway sow02040
Class: Cellular Processes > Cell motility
